L-glutamate biosynthesis via GLT pathway in Botrytis paeoniae

Class: Amino-acid biosynthesis. Proteins placed by automatic annotation (unreviewed entries).

Sub-pathway: L-glutamate from 2-oxoglutarate and L-glutamine (NAD(+) route)
Step 1 of 1: glutamate synthase (NADH) (EC 1.4.1.14). Genes: BPAE_0181g00170 (A0A4Z1FBJ6)
  2 L-glutamate + NAD(+) = L-glutamine + 2-oxoglutarate + NADH + H(+) [RHEA:13753]
